Organism: Marchantia polymorpha
Source: MapMan bin assignment (MapMan store resource 538)

Genes assigned to this bin (1):
- mapoly0056s0109

MapMan bin: Cell division > meiotic recombination > meiotic double strand break initiation > accessory protein (PRD2/MEI4)
Identifier: 13.3.2.3
Parent bin: Cell division > meiotic recombination > meiotic double strand break initiation
